Organism: Enterococcus ureasiticus. Proteins placed by automatic annotation (unreviewed entries).

Sub-pathway: D-glyceraldehyde 3-phosphate and glycerone phosphate from D-tagatose 6-phosphate
Step 1 of 2: tagatose-6-phosphate kinase (EC 2.7.1.144). Genes: BCR21_12230 (A0A1E5GE91), BCR21_04760 (A0A1E5GNM4)
  D-tagatofuranose 6-phosphate + ATP = D-tagatofuranose 1,6-bisphosphate + ADP + H(+) [RHEA:12420]
Step 2 of 2: tagatose-bisphosphate aldolase (EC 4.1.2.40). Genes: lacD (BCR21_12405, A0A1E5GBW2), lacD (BCR21_12420, A0A1E5GD18), lacD (BCR21_12215, A0A1E5GFN3)
  D-tagatofuranose 1,6-bisphosphate = D-glyceraldehyde 3-phosphate + dihydroxyacetone phosphate [RHEA:22948]

Pathway: D-tagatose 6-phosphate degradation (carbohydrate metabolism) in Enterococcus ureasiticus.
